A KEGG organism pathway
Organism: Hemicordylus capensis (graceful crag lizard) (Eukaryotes > Animals > Reptiles > Squamata)
Genes are placed on KEGG's reference pathway by orthology. The organism may not use every step.

## Interactions and regulation (reference wiring, genes placed by orthology)
  TLR2/128337562 [TLR2] activates RAC1/128343025 [RAC1] and the complex of MYD88 + TOLLIP + TIRAP.
  RAC1/128343025 [RAC1] activates PIK3CD group (PIK3CD, PIK3CB, PIK3CA, PIK3R3, PIK3R1, PIK3R2, 128330757 [PIK3CA_B_D]).
  PIK3CD group indirectly activates AKT2/AKT1/AKT3.
  AKT2/AKT1/AKT3 indirectly activates NFKB1/RELA.
  NFKB1/RELA induces expression of 128346024 [TNF], IL1B, IL6, IL12A/IL12B, 128328894 [IL8]/128331985 [IL8]/128331986 [IL8] and 128341164 [CCL3]/128347999 [CCL3]/128348822 [CCL3].
  LY96 binds TLR4.
  TLR4 activates MYD88 and TICAM2.
  TICAM2 activates TICAM1.
  TICAM1 activates TRAF3 and the complex of TRAF6 + RIPK1.
  The complex of TRAF6 + RIPK1 activates MAP3K7.
  MAP3K7 activates IKBKB, MAP2K3/MAP2K6 and MAP2K4/MAP2K7 by phosphorylation.
  IKBKB phosphorylates NFKBIA.
  NFKBIA inhibits NFKB1/RELA.
  MAP2K4/MAP2K7 phosphorylates MAPK10/MAPK9/MAPK8.
  MAPK10/MAPK9/MAPK8 phosphorylates FOS/JUN.
  FOS/JUN induces expression of 128346024 [TNF], IL1B, IL6, IL12A/IL12B, 128328894 [IL8]/128331985 [IL8]/128331986 [IL8] and 128341164 [CCL3]/128347999 [CCL3]/128348822 [CCL3].
  MAP2K3/MAP2K6 phosphorylates MAPK13 group (MAPK13, MAPK14, MAPK11, MAPK12).
  MAPK13 group activates FOS/JUN.
  TRAF3 activates the complex of TBK1 + IKBKE.
  The complex of TBK1 + IKBKE activates IRF3 by phosphorylation.
  IRF3 induces expression of CD40, 128350762 [CD80], 128326346 [CXCL10] and 128325836 [CXCL11]/128327798 [CXCL11].
  MYD88 activates the complex of IRAK1 + IRAK4 and FADD.
  The complex of IRAK1 + IRAK4 activates TRAF6.
  TRAF6 activates MAP3K7 and IRF5.
  IRF5 induces expression of 128346024 [TNF], IL1B, IL6, IL12A/IL12B, 128328894 [IL8]/128331985 [IL8]/128331986 [IL8], 128341164 [CCL3]/128347999 [CCL3]/128348822 [CCL3] and IFNK/128343650 [IFNA]/128343651 [IFNA].
  128326132 [TLR6]/128326133 [TLR6] binds TLR2/128337562 [TLR2].
  The complex of MYD88 + TIRAP activates TRAF6.
  TAB1/128347758 [MAP3K7IP1] binds TAB2 and MAP3K7.
  The complex of IKBKB + CHUK + IKBKG activates NFKB1.
  TLR5/128337378 [TLR5] activates MYD88.
  RIPK1 inhibits TRAF6.
  MAP3K8 inhibits NFKB1.
  MAP3K8 phosphorylates MAP2K1/MAP2K2.
  MAP2K1/MAP2K2 phosphorylates MAPK3/MAPK1.
  MAPK3/MAPK1 activates FOS/JUN.
  TLR3 activates TICAM1.
  128348931 [TLR7] binds MYD88.
  MYD88 activates IRAK1.
  IRAK4 binds TRAF6.
  IRAK4 activates IRAK1 by phosphorylation.
  IFNK/128343650 [IFNA]/128343651 [IFNA] activates IFNAR1/IFNAR2.
  IFNAR1/IFNAR2 activates JAK1 and TYK2.
  TYK2 activates the complex of IRF9 + STAT2 + STAT1.
  The complex of IRF9 + STAT2 + STAT1 induces expression of 128326346 [CXCL10] and 128325836 [CXCL11]/128327798 [CXCL11].
  JAK1 activates the complex of IRF9 + STAT2 + STAT1.

## Genes
  128330757: phosphatidylinositol 4,5-bisphosphate 3-kinase catalytic subunit alpha isoform-like isoform X1 [K00922; EC 2.7.1.153]
  PIK3CD (128338505): phosphatidylinositol 4,5-bisphosphate 3-kinase catalytic subunit delta isoform isoform X1 [K00922; EC 2.7.1.153]
  PIK3CB (128350811): phosphatidylinositol 4,5-bisphosphate 3-kinase catalytic subunit beta isoform isoform X1 [K00922; EC 2.7.1.153]
  PIK3CA (128351621): phosphatidylinositol 4,5-bisphosphate 3-kinase catalytic subunit alpha isoform [K00922; EC 2.7.1.153]
  CTSK (128337698): cathepsin K [K01371; EC 3.4.22.38]
  FADD (128350941): FAS-associated death domain protein [K02373]
  NFKB1 (128326333): nuclear factor NF-kappa-B p105 subunit isoform X1 [K02580]
  PIK3R3 (128324386): phosphatidylinositol 3-kinase regulatory subunit gamma isoform X1 [K02649]
  PIK3R1 (128344776): phosphatidylinositol 3-kinase regulatory subunit alpha isoform X1 [K02649]
  PIK3R2 (128346633): phosphatidylinositol 3-kinase regulatory subunit beta isoform X1 [K02649]
  RIPK1 (128325425): receptor-interacting serine/threonine-protein kinase 1 isoform X1 [K02861; EC 2.7.11.1]
  128346024: tumor necrosis factor superfamily, member 2 [K03156]
  CD40 (128322156): tumor necrosis factor receptor superfamily member 5 [K03160]
  TRAF3 (128330317): TNF receptor-associated factor 3 [K03174]
  TRAF6 (128341705): TNF receptor-associated factor 6 isoform X1 [K03175; EC 2.3.2.27]
  MAP2K1 (128334828): dual specificity mitogen-activated protein kinase kinase 1 isoform X1 [K04368; EC 2.7.12.2]
  MAP2K2 (128346136): dual specificity mitogen-activated protein kinase kinase 2 isoform X1 [K04369; EC 2.7.12.2]
  MAPK3 (128332006): mitogen-activated protein kinase 3 isoform X1 [K04371; EC 2.7.11.24]
  MAPK1 (128337970): mitogen-activated protein kinase 1 [K04371; EC 2.7.11.24]
  FOS (128340943): protein c-Fos [K04379]
  RAC1 (128336396): ras-related C3 botulinum toxin substrate 1 [K04392]
  128343025: ras-related C3 botulinum toxin substrate 1-like [K04392]
  TAB1 (128326448): TGF-beta-activated kinase 1 and MAP3K7-binding protein 1 [K04403]
  128347758: TAK1-binding protein 1 [K04403]
  TAB2 (128343120): TGF-beta-activated kinase 1 and MAP3K7-binding protein 2 [K04404]
  MAP3K8 (128328763): mitogen-activated protein kinase kinase kinase 8 isoform X1 [K04415; EC 2.7.11.25]
  MAP3K7 (128341198): mitogen-activated protein kinase kinase kinase 7 isoform X1 [K04427; EC 2.7.11.25]
  MAP2K4 (128341738): dual specificity mitogen-activated protein kinase kinase 4 isoform X1 [K04430; EC 2.7.12.2]
  MAP2K7 (128345198): dual specificity mitogen-activated protein kinase kinase 7 isoform X1 [K04431; EC 2.7.12.2]
  MAP2K3 (128336632): dual specificity mitogen-activated protein kinase kinase 3 isoform X1 [K04432; EC 2.7.12.2]
  MAP2K6 (128345438): dual specificity mitogen-activated protein kinase kinase 6 isoform X1 [K04433; EC 2.7.12.2]
  MAPK10 (128326605): mitogen-activated protein kinase 10 isoform X1 [K04440; EC 2.7.11.24]
  MAPK9 (128343472): mitogen-activated protein kinase 9 isoform X1 [K04440; EC 2.7.11.24]
  MAPK8 (128349526): mitogen-activated protein kinase 8 isoform X1 [K04440; EC 2.7.11.24]
  MAPK13 (128324264): mitogen-activated protein kinase 13 isoform X1 [K04441; EC 2.7.11.24]
  MAPK14 (128324265): mitogen-activated protein kinase 14 isoform X1 [K04441; EC 2.7.11.24]
  MAPK11 (128327546): mitogen-activated protein kinase 11 isoform X1 [K04441; EC 2.7.11.24]
  MAPK12 (128327605): mitogen-activated protein kinase 12 isoform X1 [K04441; EC 2.7.11.24]
  JUN (128324617): transcription factor Jun [K04448]
  AKT2 (128332580): RAC-beta serine/threonine-protein kinase isoform X1 [K04456; EC 2.7.11.1]
  AKT1 (128339275): RAC-alpha serine/threonine-protein kinase isoform X1 [K04456; EC 2.7.11.1]
  AKT3 (128347312): RAC-gamma serine/threonine-protein kinase isoform X1 [K04456; EC 2.7.11.1]
  CHUK (128350445): inhibitor of nuclear factor kappa-B kinase subunit alpha isoform X1 [K04467; EC 2.7.11.10]
  IL1B (128333860): interleukin-1 beta [K04519]
  IRF9 (128328782): interferon regulatory factor 9 [K04693]
  MYD88 (128331680): myeloid differentiation primary response protein MyD88 isoform X1 [K04729]
  IRAK1 (128345644): interleukin-1 receptor-associated kinase 1 isoform X1 [K04730; EC 2.7.11.1]
  IRAK4 (128327130): interleukin-1 receptor-associated kinase 4 isoform X1 [K04733; EC 2.7.11.1]
  NFKBIA (128340986): NF-kappa-B inhibitor alpha [K04734]
  RELA (128337178): transcription factor p65 isoform X1 [K04735]
  IFNAR1 (128350884): interferon alpha/beta receptor 1 isoform X1 [K05130]
  IFNAR2 (128350163): interferon alpha/beta receptor 2 isoform X1 [K05131]
  LY96 (128324162): lymphocyte antigen 96 [K05400]
  TLR3 (128326814): toll-like receptor 3 isoform X1 [K05401]
  TOLLIP (128340591): toll-interacting protein isoform X1 [K05402]
  TIRAP (128334039): toll-interleukin 1 receptor (TIR) domain-containing adaptor protein [K05403]
  128348931: toll-like receptor 7 [K05404]
  IL6 (128331359): interleukin-6 [K05405]
  IL12A (128352498): interleukin-12 subunit alpha isoform X1 [K05406]
  128341164: C-C motif chemokine 3 [K05408]
  128347999: C-C motif chemokine 3 [K05408]
  128348822: C-C motif chemokine 3 [K05408]
  TICAM2 (128342793): TRIF-related adaptor molecule [K05409]
  TBK1 (128344949): serine/threonine-protein kinase TBK1 [K05410; EC 2.7.11.10]
  IRF3 (128328730): interferon regulatory factor 3 [K05411]
  128350762: T-lymphocyte activation antigen CD80-like [K05412]
  128343650: interferon alpha [K05414]
  128343651: interferon alpha [K05414]
  IFNK (128343656): interferon kappa [K05414]
  IL12B (128344008): interleukin-12 subunit beta [K05425]
  TICAM1 (128342008): toll-like receptor adapter molecule 1 [K05842]
  SPP1 (128325867): osteopontin [K06250]
  IKBKB (128333575): inhibitor of nuclear factor kappa-B kinase subunit beta [K07209; EC 2.7.11.10]
  IKBKG (128345404): NF-kappa-B essential modulator isoform X1 [K07210]
  IKBKE (128322911): inhibitor of nuclear factor kappa-B kinase subunit epsilon [K07211; EC 2.7.11.10]
  IRF5 (128326785): interferon regulatory factor 5 [K09446]
  128328894: interleukin 8 [K10030]
  128331985: interleukin 8 [K10030]
  128331986: interleukin 8 [K10030]
  TLR2 (128328284): toll-like receptor 2 [K10159]
  128337562: toll-like receptor 2 [K10159]
  TLR4 (128338801): toll-like receptor 4 isoform X1 [K10160]
  128337378: toll-like receptor 5 [K10168]
  TLR5 (128350290): toll-like receptor 5 [K10168]
  128326132: toll-like receptor 6 isoform X1 [K10169]
  128326133: toll-like receptor 6 [K10169]
  JAK1 (128322523): tyrosine-protein kinase JAK1 isoform X1 [K11217; EC 2.7.10.2]
  TYK2 (128342549): non-receptor tyrosine-protein kinase TYK2 isoform X1 [K11219; EC 2.7.10.2]
  STAT1 (128335373): signal transducer and activator of transcription 1 [K11220]
  STAT2 (128345788): signal transducer and activator of transcription 2 [K11221]
  128326346: C-X-C motif chemokine 10 [K12671]
  128325836: C-X-C motif chemokine 11 [K12672]
  128327798: C-X-C motif chemokine 11 [K12672]

Name of this pathway: Toll-like receptor signaling pathway - Hemicordylus capensis (graceful crag lizard)
KEGG pathway hcg04620
Class: Organismal Systems > Immune system
